Organism: Saccharomyces cerevisiae

Inferred computationally, by protein orthology, from the curated human pathway; names of forms and residue numbers follow that pathway's proteins.

Steps, following the curated links (steps without a link are placed after those that make their inputs):

Step 1: guanosine + phosphate => alpha-D-ribose 1-phosphate + guanine
Reaction: Pi + G, dG -> R1P, dRibP + Gua
Takes place in: cytosol
Catalysed by: PNP trimer, purine-nucleoside phosphorylase activity (EC 2.4.2.1)
Where:
  G, dG = any of Gua-Rib, dG
  Gua-Rib = guanosine
  dG = 2'-deoxyguanosine
  R1P, dRibP = any of R1P, dRibP
  R1P = alpha-D-ribose 1-phosphate(2-)
  dRibP = 2-deoxy-D-ribofuranose 1-phosphate(2-)
  Gua = guanine
  PNP trimer = complex of 3 PNP (PNP1)
Evidence (PubMed): 6771276, 2104852, 3029074
Next: step 2

Step 2: Guanine + H2O => Xanthine + NH4+
Reaction: H+ + Gua + H2O -> NH4+ + XAN
Takes place in: cytosol
Catalysed by: GDA dimer, guanine deaminase activity (EC 3.5.4.3)
Where:
  XAN = 9H-xanthine
  GDA dimer = complex of 2 Zn2+, 2 GDA (GUD1)
Evidence (PubMed): 10075721, 19470646

Step 3: ITPA hydrolyses ITP to IMP
Reaction: H2O + ITP -> H+ + PPi + IMP
Takes place in: cytosol
Catalysed by: ITPA dimer, ITP diphosphatase activity (EC 3.6.1.66)
Activated by: Mg2+
Where:
  ITPA dimer = complex of 2 ITPA (HAM1)
Evidence (PubMed): 11278832, 20081199

Step 4: inosine + phosphate => alpha-D-ribose 1-phosphate + hypoxanthine
Reaction: Pi + Ino, dI -> Hyp + R1P, dRibP
Takes place in: cytosol
Catalysed by: PNP trimer, purine-nucleoside phosphorylase activity (EC 2.4.2.1)
Where:
  Ino, dI = any of Ino, dI
  Ino = inosine
  dI = 2'-deoxyinosine
  Hyp = hypoxanthine
Evidence (PubMed): 6771276, 2104852, 3029074

Step 5: ITPA hydrolyses dITP to dIMP
Reaction: dITP + H2O -> H+ + PPi + dIMP
Takes place in: cytosol
Catalysed by: ITPA dimer, dITP diphosphatase activity (EC 3.6.1.66)
Activated by: Mg2+
Where:
  dIMP = 2'-deoxyinosine 5'-phosphate(2-)
Evidence (PubMed): 11278832, 20081199

Step 6: XTP + H2O => XMP + PPi
Reaction: XTP + H2O -> XMP + H+ + PPi
Takes place in: cytosol
Catalysed by: ITPA dimer, XTP diphosphatase activity (EC 3.6.1.66)
Activated by: Mg2+
Where:
  XMP = 5'-xanthylate(2-)
Evidence (PubMed): 11278832, 20081199

Participating genes (sub-pathways included) (4): GUD1, HAM1, PNP1, YSA1

These steps make up the pathway: Purine catabolism
Reactome R-SCE-74259; GO: purine nucleotide catabolic process (GO:0006195)

Part of: Nucleotide catabolism
Contains the pathways:
- Phosphate bond hydrolysis by NUDT proteins

Evidence (PubMed): 4620886